Protoporphyrin-IX biosynthesis in Intrasporangium chromatireducens Q5-1

Class: Porphyrin-containing compound metabolism. Proteins placed by automatic annotation (unreviewed entries).

Sub-pathway: 5-aminolevulinate from L-glutamyl-tRNA(Glu)
Step 1 of 2: glutamyl-tRNA reductase (EC 1.2.1.70). Genes: hemA (N864_04965, W9GJS1)
  (S)-4-amino-5-oxopentanoate + tRNA(Glu) + NADP(+) = L-glutamyl-tRNA(Glu) + NADPH + H(+) [RHEA:12344]
Step 2 of 2: glutamate-1-semialdehyde 2,1-aminomutase (EC 5.4.3.8). Genes: hemL (N864_04940, W9GKQ4)
  (S)-4-amino-5-oxopentanoate = 5-aminolevulinate [RHEA:14265]

Sub-pathway: coproporphyrinogen-III from 5-aminolevulinate
Step 1 of 4: porphobilinogen synthase (EC 4.2.1.24). Genes: N864_04950 (W9GH42)
  2 5-aminolevulinate = porphobilinogen + 2 H2O + H(+) [RHEA:24064]
Step 4 of 4: uroporphyrinogen decarboxylase (EC 4.1.1.37). Genes: hemE (N864_00925, W9GIV6)
  uroporphyrinogen III + 4 H(+) = coproporphyrinogen III + 4 CO2 [RHEA:19865]
